# Glycerolipid metabolism - Aquaspirillum sp. LM1
KEGG pathway aql00561
Organism: Aquaspirillum sp. LM1 (Prokaryotes > Bacteria > Betaproteobacteria > Aquaspirillum)
Derived from the reference map by orthology, which does not show that the pathway is active here.
Class: Metabolism > Lipid metabolism

## Reactions
1-Acyl-sn-glycerol 3-phosphate => Phosphatidate. Phosphatidate + CoA <=> 1-Acyl-sn-glycerol 3-phosphate + Acyl-CoA (R02241, EC 2.3.1.51). Catalysed by 1-acyl-sn-glycerol-3-phosphate acyltransferase: BXU06_08275, BXU06_12350.
Acyl phosphate + sn-Glycerol 3-phosphate => 1-Acyl-sn-glycerol 3-phosphate. Acyl phosphate + sn-Glycerol 3-phosphate <=> 1-Acyl-sn-glycerol 3-phosphate + Orthophosphate (R12241, EC 2.3.1.275). Catalysed by acyl phosphate:glycerol-3-phosphate acyltransferase: BXU06_09680.
1,2-Diacyl-sn-glycerol => Phosphatidate. ATP + 1,2-Diacyl-sn-glycerol <=> ADP + Phosphatidate (R02240, EC 2.7.1.107). Catalysed by diacylglycerol kinase (ATP): BXU06_13750.
1,2-Diacyl-sn-glycerol => 1,2-Diacyl-3-alpha-D-glucosyl-sn-glycerol. UDP-glucose + 1,2-Diacyl-sn-glycerol <=> UDP + 1,2-Diacyl-3-alpha-D-glucosyl-sn-glycerol (R10850, EC 2.4.1.337). Catalysed by 1,2-diacylglycerol 3-alpha-glucosyltransferase/glucuronosyltransferase: BXU06_12525.
D-Glycerate => 2-Phospho-D-glycerate. D-Glycerate + ATP <=> 2-Phospho-D-glycerate + ADP (R08572, EC 2.7.1.165). Catalysed by glycerate 2-kinase: BXU06_13775.
Acyl-[acyl-carrier protein] => Acyl phosphate. Acyl-[acyl-carrier protein] + Orthophosphate <=> Acyl phosphate + Acyl-carrier protein (R12240, EC 2.3.1.274). Catalysed by phosphate acyltransferase: BXU06_02060.

## Compounds on the reference map, across all species
UDP-glucose; Acyl-CoA; sn-Glycerol 3-phosphate; D-Glucose 1-phosphate; Glycerone phosphate; Glycerol; Fatty acid; Acyl-[acyl-carrier protein]; Glycerone; 3-Phospho-D-glycerate; D-Glycerate; Phosphatidate; Triacylglycerol; D-Glyceraldehyde; 2-Phospho-D-glycerate; 1,2-Diacyl-sn-glycerol; 1-Acyl-sn-glycerol 3-phosphate; 3-Hydroxypropanal; 1-Acylglycerol; Acyl phosphate; Propane-1,3-diol; 1,2-Diacyl-3-beta-D-galactosyl-sn-glycerol; 3-D-Glucosyl-1,2-diacylglycerol; 2-Acyl-3-O-(beta-D-galactosyl)-sn-glycerol; 1,2-Diacyl-3-[3-(alpha-D-N-acetylneuraminyl)-beta-D-galactosyl]-sn-glycerol; 3-beta-D-Galactosyl-sn-glycerol; Digalactosyl-diacylglycerol; Acyl1-monogalactosyl-diacylglycerol; Diglucosyldiacylglycerol; Glycerophosphoglycoglycerolipid; Lipoteichoic acid; 1,2-Diacyl-3-alpha-D-glucosyl-sn-glycerol; alpha-Kojibiosyldiacylglycerol; UDP-6-sulfoquinovose; Sulfoquinovosyldiacylglycerol; Glycerophosphoglycoglycerolipid; Lipoteichoic acid; 1,2-Diacyl-3-O-[beta-D-galactosyl-(1->6)-beta-D-galactosyl]-sn-glycerol

## Related pathways
Glycolysis / Gluconeogenesis; Fatty acid degradation; Glycerophospholipid metabolism
